MapMan bin: Cell cycle organisation > DNA replication > initiation > GINS DNA replication fork maintenance complex > component PSF1
Species: Selaginella moellendorffii
Database: MapMan bin assignment (PLAZA 5.0)
Identifier: 13.2.2.5.1
Parent bin: Cell cycle organisation > DNA replication > initiation > GINS DNA replication fork maintenance complex

Genes assigned to this bin (1):
- SMO347G0348
